# Folate biosynthesis - Corynebacterium zhongnanshanii
KEGG pathway czo00790
Organism: Corynebacterium zhongnanshanii (Prokaryotes > Bacteria > Actinomycetota > Corynebacterium)
Projected from a reference pathway through KEGG orthologs, so not all of it need apply to this organism.
Class: Metabolism > Metabolism of cofactors and vitamins

Tetrahydrofolate biosynthesis, GTP => THF (module M00126, complete in this genome)
1. GTP => Formamidopyrimidine nucleoside triphosphate. GTP + H2O <=> Formamidopyrimidine nucleoside triphosphate (R00428, EC 3.5.4.16). Catalysed by GTP cyclohydrolase IA: folE (IAU67_01455).
2. Formamidopyrimidine nucleoside triphosphate => 2,5-Diaminopyrimidine nucleoside triphosphate. Formamidopyrimidine nucleoside triphosphate + H2O <=> 2,5-Diaminopyrimidine nucleoside triphosphate + Formate (R05046, EC 3.5.4.16). Catalysed by GTP cyclohydrolase IA: folE.
3. 2,5-Diaminopyrimidine nucleoside triphosphate <=> 2,5-Diamino-6-(5'-triphosphoryl-3',4'-trihydroxy-2'-oxopentyl)-amino-4-oxopyrimidine (R05048, EC 3.5.4.16). Catalysed by GTP cyclohydrolase IA: folE.
4. 2,5-Diamino-6-(5'-triphosphoryl-3',4'-trihydroxy-2'-oxopentyl)-amino-4-oxopyrimidine => 7,8-Dihydroneopterin 3'-triphosphate. 7,8-Dihydroneopterin 3'-triphosphate + H2O <=> 2,5-Diamino-6-(5'-triphosphoryl-3',4'-trihydroxy-2'-oxopentyl)-amino-4-oxopyrimidine (R04639, EC 3.5.4.16). Catalysed by GTP cyclohydrolase IA: folE.
5. 7,8-Dihydroneopterin 3'-triphosphate => Dihydroneopterin phosphate. Reaction R04638. No gene is listed for this step.
6. Dihydroneopterin phosphate => 7,8-Dihydroneopterin. Reaction R04621. No gene is listed for this step.
Alternative to steps 5-6: 7,8-Dihydroneopterin 3'-triphosphate => 7,8-Dihydroneopterin. 7,8-Dihydroneopterin 3'-triphosphate + 3 H2O <=> 7,8-Dihydroneopterin + 3 Orthophosphate (R04620, EC 3.1.3.1). Catalysed by alkaline phosphatase D: IAU67_00655.
7. 7,8-Dihydroneopterin => 6-(Hydroxymethyl)-7,8-dihydropterin. 7,8-Dihydroneopterin <=> Glycolaldehyde + 6-(Hydroxymethyl)-7,8-dihydropterin (R03504, EC 4.1.2.25). Catalysed by 7,8-dihydroneopterin aldolase/epimerase/oxygenase: folB (IAU67_01465).
8. 6-(Hydroxymethyl)-7,8-dihydropterin => 6-Hydroxymethyl-7,8-dihydropterin diphosphate. ATP + 6-(Hydroxymethyl)-7,8-dihydropterin <=> AMP + 6-Hydroxymethyl-7,8-dihydropterin diphosphate (R03503, EC 2.7.6.3). Catalysed by 2-amino-4-hydroxy-6-hydroxymethyldihydropteridine diphosphokinase: folK (IAU67_01470).
9. From the product of step 7: 6-(Hydroxymethyl)-7,8-dihydropterin => Dihydropteroate. 6-(Hydroxymethyl)-7,8-dihydropterin + 4-Aminobenzoate <=> Dihydropteroate + H2O (R03066, EC 2.5.1.15). Catalysed by dihydropteroate synthase: folP (IAU67_01460).
10. From the product of step 8: 6-Hydroxymethyl-7,8-dihydropterin diphosphate => Dihydropteroate. 6-Hydroxymethyl-7,8-dihydropterin diphosphate + 4-Aminobenzoate <=> Diphosphate + Dihydropteroate (R03067, EC 2.5.1.15). Catalysed by dihydropteroate synthase: folP.
11. Dihydropteroate => Dihydrofolate. ATP + Dihydropteroate + L-Glutamate <=> ADP + Orthophosphate + Dihydrofolate (R02237, EC 6.3.2.12, 6.3.2.17). Catalysed by dihydrofolate synthase / folylpolyglutamate synthase: IAU67_02655.
12. Dihydrofolate <=> Tetrahydrofolate. Tetrahydrofolate + NAD+ <=> Dihydrofolate + NADH + H+ (R00936, EC 1.5.1.3). Catalysed by dihydrofolate reductase: IAU67_02195. Alternatively: Tetrahydrofolate + NADP+ <=> Dihydrofolate + NADPH + H+ (R00939, EC 1.5.1.3). Catalysed by dihydrofolate reductase: IAU67_02195.

Further reactions
GTP => 2,5-Diamino-6-(5-phospho-D-ribosylamino)pyrimidin-4(3H)-one. GTP + 4 H2O <=> Formate + 2,5-Diamino-6-(5-phospho-D-ribosylamino)pyrimidin-4(3H)-one + 2 Orthophosphate (R00425, EC 3.5.4.25). Catalysed by 3,4-dihydroxy 2-butanone 4-phosphate synthase / GTP cyclohydrolase II: IAU67_04585.
GTP => (8S)-3',8-Cyclo-7,8-dihydroguanosine 5'-triphosphate. GTP + S-Adenosyl-L-methionine + Reduced acceptor <=> (8S)-3',8-Cyclo-7,8-dihydroguanosine 5'-triphosphate + 5'-Deoxyadenosine + L-Methionine + Acceptor (R09394, EC 4.1.99.22). Catalysed by GTP 3',8-cyclase: moaA (IAU67_06555).
(8S)-3',8-Cyclo-7,8-dihydroguanosine 5'-triphosphate => Precursor Z. (8S)-3',8-Cyclo-7,8-dihydroguanosine 5'-triphosphate + H2O <=> Precursor Z + Diphosphate (R11372, EC 4.6.1.17). Catalysed by cyclic pyranopterin monophosphate synthase: moaC (IAU67_06565).
Adenylated molybdopterin => Molybdoenzyme molybdenum cofactor. Adenylated molybdopterin + Molybdate <=> Molybdoenzyme molybdenum cofactor + AMP + H2O (R09735, EC 2.10.1.1). Catalysed by molybdopterin molybdotransferase: IAU67_06560, IAU67_06990.
7,8-Dihydroneopterin => 7,8-Dihydroxanthopterin. 7,8-Dihydroneopterin + Oxygen <=> 7,8-Dihydroxanthopterin + Formate + Glycolaldehyde (R11037, EC 1.13.11.81). Catalysed by 7,8-dihydroneopterin aldolase/epimerase/oxygenase: folB.
7,8-Dihydroneopterin <=> 7,8-Dihydromonapterin (R11073, EC 5.1.99.8). Catalysed by 7,8-dihydroneopterin aldolase/epimerase/oxygenase: folB.
Dihydrofolate <=> Folate. Dihydrofolate + NAD+ <=> Folate + NADH + H+ (R02235, EC 1.5.1.3). Catalysed by dihydrofolate reductase: IAU67_02195.
Folate => Tetrahydrofolate. Tetrahydrofolate + 2 NAD+ <=> Folate + 2 NADH + 2 H+ (R00937, EC 1.5.1.3). Catalysed by dihydrofolate reductase: IAU67_02195.
Tetrahydrofolate <=> THF-L-glutamate. ATP + Tetrahydrofolate + L-Glutamate <=> ADP + Orthophosphate + THF-L-glutamate (R00942, EC 6.3.2.17). Catalysed by dihydrofolate synthase / folylpolyglutamate synthase: IAU67_02655.
Folate => Tetrahydrofolate. Tetrahydrofolate + 2 NADP+ <=> Folate + 2 NADPH + 2 H+ (R00940, EC 1.5.1.3). Catalysed by dihydrofolate reductase: IAU67_02195.
Dihydrofolate <=> Folate. Dihydrofolate + NADP+ <=> Folate + NADPH + H+ (R02236, EC 1.5.1.3). Catalysed by dihydrofolate reductase: IAU67_02195.
7,8-Dihydrobiopterin => Tetrahydrobiopterin. Tetrahydrobiopterin + NADP+ <=> 7,8-Dihydrobiopterin + NADPH + H+ (R11765, EC 1.5.1.3). Catalysed by dihydrofolate reductase: IAU67_02195.
Chorismate => 4-Amino-4-deoxychorismate. Chorismate + L-Glutamine <=> 4-Amino-4-deoxychorismate + L-Glutamate (R01716, EC 2.6.1.85). Catalysed by para-aminobenzoate synthetase component II: IAU67_00160; para-aminobenzoate synthetase: pabB (IAU67_00135).
4-Amino-4-deoxychorismate => 4-Aminobenzoate. 4-Amino-4-deoxychorismate <=> 4-Aminobenzoate + Pyruvate (R05553, EC 4.1.3.38). Catalysed by 4-amino-4-deoxychorismate lyase: IAU67_01840.
THF-polyglutamate <=> THF-polyglutamate. ATP + THF-polyglutamate(n) + L-Glutamate <=> ADP + Orthophosphate + THF-polyglutamate(n+1) (R04241, EC 6.3.2.17). Catalysed by dihydrofolate synthase / folylpolyglutamate synthase: IAU67_02655.

Modules complete in this genome
Tetrahydrofolate biosynthesis, GTP => THF (M00126)
